Betaine biosynthesis via choline pathway in Camelus ferus

Class: Amine and polyamine biosynthesis. Proteins placed by automatic annotation (unreviewed entries).

Sub-pathway: betaine aldehyde from choline (cytochrome c reductase route)
Step 1 of 1: choline dehydrogenase (EC 1.1.99.1). Genes: CHDH (A0A8B8R839)
  choline + A = betaine aldehyde + AH2 [RHEA:17433]
